# Glycine, serine and threonine metabolism - Macrococcus equi
KEGG pathway maeq00260
Organism: Macrococcus equi (Prokaryotes > Bacteria > Bacilli > Macrococcus)
Derived from the reference map by orthology, which does not show that the pathway is active here.
Only part of this genome's gene assignments is listed here.
Class: Metabolism > Amino acid metabolism

Threonine biosynthesis, aspartate => homoserine => threonine (module M00018, partly present):
1. L-Aspartate => 4-Phospho-L-aspartate. ATP + L-Aspartate <=> ADP + 4-Phospho-L-aspartate (R00480, EC 2.7.2.4). Catalysed by aspartate kinase: ACMGE4_05130.
2. 4-Phospho-L-aspartate => L-Aspartate 4-semialdehyde. Reaction R02291.
3. L-Aspartate 4-semialdehyde <=> L-Homoserine. Reaction R01773 or R01775.
4. L-Homoserine => O-Phospho-L-homoserine. ATP + L-Homoserine <=> ADP + O-Phospho-L-homoserine (R01771, EC 2.7.1.39). Catalysed by homoserine kinase: thrB (ACMGE4_05115).
5. O-Phospho-L-homoserine => L-Threonine. O-Phospho-L-homoserine + H2O <=> L-Threonine + Orthophosphate (R01466, EC 4.2.3.1). Catalysed by threonine synthase: thrC (ACMGE4_05120).

Glycine cleavage system (module M00621, partly present):
1. Glycine + Lipoylprotein <=> [Protein]-S8-aminomethyldihydrolipoyllysine + CO2 (R03425, EC 1.4.4.2). Catalysed by glycine cleavage system P protein (glycine dehydrogenase) subunit 1: gcvPA (ACMGE4_03895).
2. [Protein]-S8-aminomethyldihydrolipoyllysine + Tetrahydrofolate <=> Dihydrolipoylprotein + 5,10-Methylenetetrahydrofolate + Ammonia (R04125, EC 2.1.2.10). Catalysed by glycine cleavage system T protein (aminomethyltransferase): gcvT (ACMGE4_03890).
3. Dihydrolipoylprotein => Lipoylprotein. Dihydrolipoylprotein + NAD+ <=> Lipoylprotein + NADH + H+ (R03815, EC 1.8.1.4). Catalysed by dihydrolipoyl dehydrogenase: lpdA (ACMGE4_06510).
4. From the substrate of step 2: Glycine + Tetrahydrofolate => Ammonia + 5,10-Methylenetetrahydrofolate. Glycine + Tetrahydrofolate + NAD+ <=> 5,10-Methylenetetrahydrofolate + Ammonia + CO2 + NADH + H+ (R01221, EC 1.4.1.27). Catalysed by glycine cleavage system P protein (glycine dehydrogenase) subunit 1: gcvPA; dihydrolipoyl dehydrogenase: lpdA; glycine cleavage system T protein (aminomethyltransferase): gcvT; glycine cleavage system H protein: gcvH (ACMGE4_07465).

Further reactions:
* Glycine <=> L-Serine. 5,10-Methylenetetrahydrofolate + Glycine + H2O <=> Tetrahydrofolate + L-Serine (R00945, EC 2.1.2.1). Catalysed by glycine hydroxymethyltransferase: glyA (ACMGE4_00335).
* D-Glycerate => 2-Phospho-D-glycerate. D-Glycerate + ATP <=> 2-Phospho-D-glycerate + ADP (R08572, EC 2.7.1.165). Catalysed by glycerate 2-kinase: ACMGE4_08820.
* 2-Phospho-D-glycerate <=> 3-Phospho-D-glycerate (R01518, EC 5.4.2.12). Catalysed by 2,3-bisphosphoglycerate-independent phosphoglycerate mutase: gpmI (ACMGE4_07530).
